Path2Models BMID000000142009: Cysteine and methionine metabolism
Organism: Aeropyrum pernix (strain ATCC 700893 / DSM 11879 / JCM 9820 / NBRC 100138 / K1)
37 reactions and 41 genes.
The model assigns no subsystems; reactions are grouped by the KEGG pathway of their KEGG reaction, so a group may be only a fragment of its pathway. Arrows are two-way because the pipeline did not curate directions.

1. L-serine hydro-lyase (adding homocysteine; L-cystathionine-forming) (MNXR1363_i), EC 4.2.1.22
   H2O + L-cystathionine dizwitterion <-> homocysteine zwitterion + L-serine  (intracellular)
   Genes: APE_1223_1 or APE_RS05355 or MetaCyc_GJD6_845_MONOMER

2. 5-Methyltetrahydropteroyltri-L-glutamate:L-homocysteine S-methyltransferase (MNXR7613_i), EC 2.1.1.14
   homocysteine zwitterion + 5-methyltetrahydropteroyltri-L-glutamate(4-) <-> tetrahydropteroyltri-L-glutamate(4-) + L-methionine zwitterion  (intracellular)
   Genes: APE_RS06845 or MetaCyc_GJD6_1378_MONOMER

3. ATP:L-methionine S-adenosyltransferase (MNXR3487_i), EC 2.5.1.6
   H2O + ATP + L-methionine zwitterion <-> diphosphate(3-) + S-adenosyl-L-methionine + phosphate  (intracellular)
   Genes: APE_RS05400 or MetaCyc_GJD6_1088_MONOMER

4. S-adenosyl-L-methionine carboxy-lyase [(5-deoxy-5-adenosyl)(3-aminopropyl)methylsulfonium-forming] (MNXR484_i), EC 4.1.1.50
   H(+) + S-adenosyl-L-methionine <-> CO(2) + S-adenosylmethioninaminium  (intracellular)
   Genes: speD or APE_0639_1 or MetaCyc_GJD6_49_MONOMER or MetaCyc_GJD6_470_MONOMER

5. S-adenosylmethioninamine:putrescine 3-aminopropyltransferase (MNXR4892_i), EC 2.5.1.16
   H(+) + spermidine(3+) + 5'-S-methyl-5'-thioadenosine <-> putrescine + S-adenosylmethioninaminium  (intracellular)
   Genes: APE_0767_1 or MetaCyc_GJD6_557_MONOMER

6. S-adenosylmethioninamine:spermidine 3-aminopropyltransferase (MNXR4895_i), EC 2.5.1.16, 2.5.1.22
   H(+) + 5'-S-methyl-5'-thioadenosine + spermine(4+) <-> spermidine(3+) + S-adenosylmethioninaminium  (intracellular)
   Genes: APE_0767_1

7. S-Adenosyl-L-methionine:DNA (cytosine-5-)-methyltransferase (MNXR59724_i), EC 2.1.1.37
   H(+) + a DNA 5-methylcytosine + S-adenosyl-L-homocysteine <-> DNA-Cytosines + S-adenosyl-L-methionine  (intracellular)
   Genes: APE_0872_1 or APE_RS06715 or MetaCyc_GJD6_632_MONOMER

8. S-Adenosyl-L-methionine:L-homocysteine S-methyltransferase (MNXR2929_i), EC 2.1.1.-, 2.1.1.10
   H(+) + S-adenosyl-L-homocysteine + L-methionine zwitterion <-> homocysteine zwitterion + S-adenosyl-L-methionine  (intracellular)
   Genes: APE_RS06845

9. S-Adenosyl-L-homocysteine hydrolase (MNXR578_i), EC 3.3.1.1
   S-adenosyl-L-homocysteine + H2O <-> homocysteine zwitterion + adenosine  (intracellular)
   Genes: APE_0624_1 or MetaCyc_GJD6_464_MONOMER

10. O4-succinyl-L-homoserine:hydrogen sulfide S-(3-amino-3-carboxypropyl)transferase (MNXR32404_i), EC 2.5.1.-, 2.5.1.48, 4.2.99.9
   O-succinyl-L-homoserinate(1-) + hydrogen sulfide <-> homocysteine zwitterion + succinate(2-)  (intracellular)
   Genes: APE_RS06925

11. O-acetyl-L-homoserine acetate-lyase (L-homocysteine forming) (MNXR14935_i), EC 2.5.1.49
   H(+) + thioredoxin + trioxidosulfanidosulfate(1-) + O-acetyl-L-homoserine zwitterion <-> homocysteine zwitterion + thioredoxin disulfide + acetate + HSO(3)(-)  (intracellular)
   Genes: APE_RS06925

12. O3-acetyl-L-serine:hydrogen-sulfide 2-amino-2-carboxyethyltransferase (MNXR30965_i), EC 2.5.1.47, 2.5.1.49, 2.5.1.65, 4.2.99.8
   acetate + L-cysteine zwitterion <-> O-acetyl-L-serine zwitterion + hydrogen sulfide  (intracellular)
   Genes: APE_RS05355 or MetaCyc_GJD6_1077_MONOMER

13. O3-Acetyl-L-serine acetate-lyase (adding hydrogen sulfide) (MNXR1354_i), EC 2.5.1.47, 2.5.1.48
   H(+) + S-sulfo-L-cysteine + acetate <-> trioxidosulfanidosulfate(1-) + O-acetyl-L-serine zwitterion  (intracellular)
   Genes: MetaCyc_GJD6_1077_MONOMER

14. acetyl-CoA:L-serine O-acetyltransferase (MNXR4808_i), EC 2.3.1.30
   CoA + O-acetyl-L-serine zwitterion <-> acetyl-CoA(4-) + L-serine  (intracellular)

15. 3-Mercaptopyruvate:cyanide sulfurtransferase (MNXR5885_i), EC 2.8.1.2
   pyruvate + trioxidosulfanidosulfate(1-) <-> 3-mercaptopyruvate + HSO(3)(-)  (intracellular)
   Genes: APE_2595_1

16. L-cysteine:2-oxoglutarate aminotransferase (MNXR1357_i), EC 2.6.1.1
   2-oxoglutarate + L-cysteine zwitterion <-> 3-mercaptopyruvate + glutamate(1-)  (intracellular)
   Genes: APE_0674_1 or APE_2248_1

17. L-Cysteine:2-oxoglutarate aminotransferase (MNXR30967_i), EC 2.6.1.1, 2.6.1.3
   2-oxoglutarate + L-cysteine zwitterion <-> 3-mercaptopyruvate + L-glutamate  (intracellular)
   Genes: APE_0674_1 or APE_2248_1

18. L-cysteate:2-oxoglutarate aminotransferase (MNXR31786_i), EC 2.6.1.1
   2-oxoglutarate + L-cysteate(1-) <-> 3-sulfonatopyruvate(2-) + L-glutamate  (intracellular)
   Genes: APE_0674_1 or APE_2248_1 or MetaCyc_GJD6_491_MONOMER or MetaCyc_GJD6_1513_MONOMER or MetaCyc_GJD6_1625_MONOMER or MetaCyc_GJD6_1721_MONOMER

19. 3-sulfino-L-alanine:2-oxoglutarate aminotransferase (MNXR54915_i), EC 2.6.1.-, 2.6.1.1
   2-oxoglutarate + 3-sulfino-L-alanine <-> 3-sulfinyl-pyruvate + L-glutamate  (intracellular)
   Genes: APE_0674_1 or APE_2248_1

20. O-phospho-L-serine:hydrogen-sulfide 2-amino-2-carboxyethyltransferase (MNXR33950_i), EC 2.5.1.65
   H(+) + O-phospho-L-serine + hydrogen sulfide <-> L-cysteine zwitterion + phosphate  (intracellular)
   Genes: APE_RS05355

21. L-cystathionine cysteine-lyase (deaminating; 2-oxobutanoate-forming) (MNXR1358_i), EC 4.4.1.1
   H2O + L-cystathionine dizwitterion <-> NH4(+) + 2-oxobutanoate + L-cysteine zwitterion  (intracellular)
   Genes: APE_RS04225 or MetaCyc_GJD6_846_MONOMER

22. O-Succinyl-L-homoserine succinate-lyase (deaminating; 2-oxobutanoate-forming) (MNXR4845_i), EC 2.5.1.48, 4.2.99.9
   H(+) + H2O + O-succinyl-L-homoserinate(1-) <-> 2 H(+) + NH4(+) + 2-oxobutanoate + succinate(2-)  (intracellular)
   Genes: APE_RS06925 or MetaCyc_GJD6_1394_MONOMER

23. L-Cystine L-Cysteine-lyase (deaminating) (MNXR1351_i), EC 4.4.1.1, 4.4.1.8
   H2O + L-cystine zwitterion <-> NH4(+) + pyruvate + 3-disulfanyl-L-alanine zwitterion  (intracellular)
   Genes: APE_RS04225

24. L-Cysteine hydrogen-sulfide-lyase (deaminating; pyruvate-forming) (MNXR32753_i), EC 4.1.99.1, 4.4.1.1, 4.4.1.8
   H2O + L-cysteine zwitterion <-> H(+) + NH4(+) + pyruvate + hydrogen sulfide  (intracellular)
   Genes: APE_RS04225 or MetaCyc_GJD6_846_MONOMER

25. O-acetyl-L-homoserine:hydrogen sulfide S-(3-amino-3-carboxypropyl)transferase (MNXR30666_i), EC 2.5.1.49, 4.2.99.10, 4.2.99.8
   O-acetyl-L-homoserine zwitterion + hydrogen sulfide <-> homocysteine zwitterion + acetate  (intracellular)
   Genes: APE_RS06925 or MetaCyc_GJD6_1378_MONOMER

26. O-Acetyl-L-homoserine succinate-lyase (adding cysteine) (MNXR3488_i), EC 2.5.1.48, 2.5.1.49, 4.2.99.9
   H(+) + acetate + L-cystathionine dizwitterion <-> L-cysteine zwitterion + O-acetyl-L-homoserine zwitterion  (intracellular)
   Genes: APE_RS06925

27. O-Succinyl-L-homoserine succinate-lyase (adding cysteine) (MNXR4843_i), EC 2.5.1.48, 4.2.99.9
   H(+) + succinate(2-) + L-cystathionine dizwitterion <-> L-cysteine zwitterion + O-succinyl-L-homoserinate(1-)  (intracellular)
   Genes: APE_RS06925 or MetaCyc_GJD6_1394_MONOMER

28. 5-Methyltetrahydrofolate:L-homocysteine S-methyltransferase (MNXR3495_i), EC 2.1.1.13, 2.1.1.14
   L-methionine zwitterion + (6S)-5,6,7,8-tetrahydrofolate <-> homocysteine zwitterion + 5-methyltetrahydrofolate(2-)  (intracellular)
   Genes: APE_RS06845 or MetaCyc_GJD6_1378_MONOMER

29. Trimethylaminoacetate:L-homosysteine S-methyltransferase (MNXR949_i), EC 2.1.1.5
   homocysteine zwitterion + betaine <-> N,N-dimethylglycine zwitterion + L-methionine zwitterion  (intracellular)
   Genes: APE_RS06845

30. S-(5-deoxy-D-ribos-5-yl)-L-homocysteine homocysteine-lyase [(4S)-4,5-dihydroxypentan-2,3-dione-forming] (MNXR4623_i), EC 4.4.1.21
   homocysteine zwitterion + (S)-4,5-dihydroxypentane-2,3-dione <-> S-(5-deoxy-D-ribos-5-yl)-L-homocysteine zwitterion  (intracellular)

31. S-Adenosyl-L-homocysteine homocysteinylribohydrolase (MNXR579_i), EC 3.2.2.9
   adenine + S-(5-deoxy-D-ribos-5-yl)-L-homocysteine zwitterion <-> S-adenosyl-L-homocysteine + H2O  (intracellular)

32. ATP:L-aspartate 4-phosphotransferase (MNXR861_i), EC 2.7.2.4
   ATP + L-aspartate(1-) <-> 4-phosphonato-L-aspartic acid(2-) + ADP  (intracellular)
   Genes: APE_1140_1 or MetaCyc_GJD6_793_MONOMER

33. L-Aspartate-4-semialdehyde:NADP+ oxidoreductase (phosphorylating) (MNXR832_i), EC 1.2.1.11
   H(+) + 4-phosphonato-L-aspartic acid(2-) + NADPH <-> L-aspartate 4-semialdehyde + NADP(+) + phosphate  (intracellular)
   Genes: asd or MetaCyc_GJD6_794_MONOMER

34. L-Homoserine:NAD+ oxidoreductase (MNXR3044_i), EC 1.1.1.3
   H(+) + NADH(2-) + L-aspartate 4-semialdehyde <-> L-homoserine zwitterion + NAD(+)  (intracellular)
   Genes: APE_1144_1

35. L-homoserine:NADP+ oxidoreductase (MNXR3045_i), EC 1.1.1.3
   H(+) + L-aspartate 4-semialdehyde + NADPH <-> L-homoserine zwitterion + NADP(+)  (intracellular)
   Genes: APE_1144_1 or MetaCyc_GJD6_795_MONOMER

36. S-methyl-5'-thioadenosine:phosphate S-methyl-5-thio-alpha-D-ribosyl-transferase (MNXR3639_i), EC 2.4.2.28
   adenine + S-methyl-5-thio-alpha-D-ribose 1-phosphate(2-) <-> 5'-S-methyl-5'-thioadenosine + phosphate  (intracellular)
   Genes: APE_0993_1 or APE_RS06340 or MetaCyc_GJD6_724_MONOMER or MetaCyc_GJD6_1277_MONOMER

37. 5-Methylthio-5-deoxy-D-ribose-1-phosphate ketol-isomerase (MNXR3650_i), EC 5.3.1.23
   S-methyl-5-thio-alpha-D-ribose 1-phosphate(2-) <-> S-methyl-5-thio-D-ribulose 1-phosphate(2-)  (intracellular)
   Genes: MetaCyc_GJD6_503_MONOMER

Genes: APE_1223_1, APE_RS05355, MetaCyc_GJD6_845_MONOMER, APE_RS04225, MetaCyc_GJD6_846_MONOMER, APE_1140_1, MetaCyc_GJD6_793_MONOMER, asd, MetaCyc_GJD6_794_MONOMER, APE_1144_1, MetaCyc_GJD6_795_MONOMER, APE_0993_1, APE_RS06340, MetaCyc_GJD6_724_MONOMER, MetaCyc_GJD6_1277_MONOMER, APE_0767_1, MetaCyc_GJD6_557_MONOMER, speD, APE_0639_1, MetaCyc_GJD6_49_MONOMER, MetaCyc_GJD6_470_MONOMER, APE_RS06845, MetaCyc_GJD6_1378_MONOMER, APE_RS05400, MetaCyc_GJD6_1088_MONOMER, APE_0624_1, MetaCyc_GJD6_464_MONOMER, APE_0872_1, APE_RS06715, MetaCyc_GJD6_632_MONOMER, APE_RS06925, MetaCyc_GJD6_1077_MONOMER, APE_0674_1, APE_2248_1, MetaCyc_GJD6_491_MONOMER, MetaCyc_GJD6_1513_MONOMER, MetaCyc_GJD6_1625_MONOMER, MetaCyc_GJD6_1721_MONOMER, APE_2595_1, MetaCyc_GJD6_1394_MONOMER, MetaCyc_GJD6_503_MONOMER